Organism: Echinicola soli. Proteins placed by automatic annotation (unreviewed entries).

Sub-pathway: L-homocysteine from S-adenosyl-L-homocysteine
Step 1 of 1: adenosylhomocysteinase (EC 3.13.2.1). Genes: ahcY (FKX85_11575, A0A514CII4)
  S-adenosyl-L-homocysteine + H2O = L-homocysteine + adenosine [RHEA:21708]

Pathway: L-homocysteine biosynthesis (amino-acid biosynthesis) in Echinicola soli.
